Carbohydrate metabolism > starch metabolism > biosynthesis > ISA1-ISA2 isoamylase-type starch debranching complex > component ISA1
Brachypodium distachyon, MapMan bin assignment (PLAZA 5.0)

Identifier: 3.2.2.6.1
Parent bin: Carbohydrate metabolism > starch metabolism > biosynthesis > ISA1-ISA2 isoamylase-type starch debranching complex

Genes assigned to this bin (1):
- LOC100845703 (isoamylase 1, chloroplastic)
